Glycosaminoglycan degradation - Athene noctua (little owl)
KEGG pathway anoc00531
Organism: Athene noctua (little owl) (Eukaryotes > Animals > Birds > Strigiformes)
Derived from the reference map by orthology, which does not show that the pathway is active here.
Only part of this genome's gene assignments is listed here.
Class: Metabolism > Glycan biosynthesis and metabolism

## Heparan sulfate degradation (module M00078, complete in this genome)
(1) Heparan sulfate <=> (GlcA)2 (GlcN)1 (GlcNAc)1 (LIdoA)1 (S)4. Heparan sulfate + H2O <=> Heparan sulfate + G13034 (R07811, EC 3.2.1.166, 3.2.1.-). Catalysed by heparanase: HPSE (141959824); heparanase 2: HPSE2 (141961478).
(2) (GlcA)2 (GlcN)1 (GlcNAc)1 (LIdoA)1 (S)4 => (GlcA)2 (GlcN)1 (GlcNAc)1 (LIdoA)1 (S)3. G13034 + H2O <=> G13035 + Sulfate (R07812, EC 3.1.6.13). Catalysed by iduronate 2-sulfatase: IDS (141964564).
(3) (GlcA)2 (GlcN)1 (GlcNAc)1 (LIdoA)1 (S)3 => (GlcA)2 (GlcN)1 (GlcNAc)1 (S)3. G13035 + H2O <=> G13036 + L-Iduronic acid (R07813, EC 3.2.1.76). Catalysed by L-iduronidase: IDUA (141973877).
(4) (GlcA)2 (GlcN)1 (GlcNAc)1 (S)3 => (GlcA)2 (GlcN)1 (GlcNAc)1 (S)2. G13036 + H2O <=> G13037 + Sulfate (R07814, EC 3.10.1.1). Catalysed by N-sulfoglucosamine sulfohydrolase: SGSH (141967660).
(5) (GlcA)2 (GlcN)1 (GlcNAc)1 (S)2 => (GlcA)2 (GlcNAc)2 (S)2. Acetyl-CoA + G13037 <=> CoA + G13038 (R07815, EC 2.3.1.78). Catalysed by heparan-alpha-glucosaminide N-acetyltransferase: HGSNAT (141960266).
(6) (GlcA)2 (GlcNAc)2 (S)2 => (GlcA)2 (GlcNAc)1 (S)2. G13038 + H2O <=> G13039 + N-Acetyl-D-glucosamine (R07816, EC 3.2.1.50). Catalysed by alpha-N-acetylglucosaminidase: NAGLU (141970492).
(7) (GlcA)2 (GlcNAc)1 (S)2 => (GlcA)2 (GlcNAc)1 (S)1. Reaction R07817.
(8) (GlcA)2 (GlcNAc)1 (S)1 => (GlcA)1 (GlcNAc)1 (S)1. G13040 + H2O <=> G09660 + D-Glucuronate (R07818, EC 3.2.1.31). Catalysed by beta-glucuronidase: GUSB (141968333).
(9) (GlcA)1 (GlcNAc)1 (S)1 => (GlcA)1 (GlcNAc)1. G09660 + H2O <=> G02632 + Sulfate (R07819, EC 3.1.6.14). Catalysed by N-acetylglucosamine-6-sulfatase: GNS (141959253).

## Keratan sulfate degradation (module M00079, complete in this genome)
(1) Keratan sulfate => (Gal)2 (GlcNAc)2 (S)3. Reaction R07805.
(2) (Gal)2 (GlcNAc)2 (S)3 => (Gal)2 (GlcNAc)2 (S)2. G01945 + H2O <=> G01977 + Sulfate (R07806, EC 3.1.6.4). Catalysed by N-acetylgalactosamine-6-sulfatase: GALNS (141963575).
(3) (Gal)2 (GlcNAc)2 (S)2 => (Gal)1 (GlcNAc)2 (S)2. G01977 + H2O <=> G13073 + D-Galactose (R07807, EC 3.2.1.23). Catalysed by beta-galactosidase: GLB1 (141958110).
(4) (Gal)1 (GlcNAc)2 (S)2 => (Gal)1 (GlcNAc)2 (S)1. G13073 + H2O <=> G13074 + Sulfate (R07808, EC 3.1.6.14). Catalysed by N-acetylglucosamine-6-sulfatase: GNS.
(5) (Gal)1 (GlcNAc)2 (S)1 => (Gal)1 (GlcNAc)1 (S)1. Reaction R07809.

## Further reactions
  (GalNAc)2 (GlcA)1 (LIdoA)1 (S)3 => (GalNAc)2 (GlcA)1 (LIdoA)1 (S)2. G13041 + H2O <=> G13042 + Sulfate (R07821, EC 3.1.6.13). Catalysed by iduronate 2-sulfatase: IDS.
  (GalNAc)2 (GlcA)1 (LIdoA)1 (S)2 => (GalNAc)2 (GlcA)1 (S)2. G13042 + H2O <=> G12336 + L-Iduronic acid (R07822, EC 3.2.1.76). Catalysed by L-iduronidase: IDUA.
  (GlcA)2 (GlcNAc)2 => (GlcA)1 (GlcNAc)2. G00526 + H2O <=> G00711 + D-Glucuronate (R10830, EC 3.2.1.31). Catalysed by beta-glucuronidase: GUSB.

## Modules complete in this genome
  Heparan sulfate degradation (M00078)
  Keratan sulfate degradation (M00079)
